MDP0000737672 targets
Malus domestica, PlantRegMap

Method: promoter scan with the factor's binding motif, no further support

Genes with the motif in their promoter (683):
MDP0000181159, MDP0000332648, MDP0000408229, MDP0000739927, MDP0000940855, MDP0000791829, MDP0000263659, MDP0000691742, MDP0000182486, MDP0000147916, MDP0000205772, MDP0000134442, MDP0000318269, MDP0000530222, MDP0000772731, MDP0000269218, MDP0000889406, MDP0000233318, MDP0000243434, MDP0000658305, MDP0000306901, MDP0000206759, MDP0000295306, MDP0000176370, MDP0000875237,
MDP0000341299, MDP0000252969, MDP0000318027, MDP0000831982, MDP0000211915, MDP0000293822, MDP0000154918, MDP0000230054, MDP0000590954, MDP0000315457, MDP0000135552, MDP0000358078, MDP0000866189, MDP0000124281, MDP0000951858, MDP0000138122, MDP0000172664, MDP0000709488, MDP0000872932, MDP0000151894, MDP0000414002, MDP0000579332, MDP0000356275, MDP0000307089, MDP0000199034,
MDP0000130524, MDP0000559008, MDP0000203627, MDP0000126576, MDP0000227774, MDP0000487015, MDP0000190405, MDP0000294761, MDP0000193660, MDP0000359157, MDP0000319355, MDP0000503743, MDP0000192381, MDP0000218126, MDP0000270950, MDP0000679320, MDP0000245693, MDP0000175190, MDP0000180947, MDP0000123135, MDP0000362615, MDP0000163388, MDP0000268960, MDP0000188069, MDP0000411724,
MDP0000230602, MDP0000449662, MDP0000936179, MDP0000460294, MDP0000483321, MDP0000259862, MDP0000312185, MDP0000221576, MDP0000254568, MDP0000342481, MDP0000151581, MDP0000340776, MDP0000369335, MDP0000163690, MDP0000143222, MDP0000179417, MDP0000632093, MDP0000785961, MDP0000206118, MDP0000249017, MDP0000121635, MDP0000142356, MDP0000132140, MDP0000175403, MDP0000286807,
MDP0000183562, MDP0000204433, MDP0000264186, MDP0000645618, MDP0000220765, MDP0000173856, MDP0000579799, MDP0000287486, MDP0000182779, MDP0000316256, MDP0000166591, MDP0000207889, MDP0000360939, MDP0000603111, MDP0000489608, MDP0000198624, MDP0000142684, MDP0000127975, MDP0000864748, MDP0000153970, MDP0000256899, MDP0000193841, MDP0000858983, MDP0000065895, MDP0000315831,
MDP0000150498, MDP0000864935, MDP0000129731, MDP0000205109, MDP0000711309, MDP0000120329, MDP0000208980, MDP0000290670, MDP0000600078, MDP0000130368, MDP0000265855, MDP0000672927, MDP0000295793, MDP0000297342, MDP0000344139, MDP0000140042, MDP0000833131, MDP0000193947, MDP0000299254, MDP0000276663, MDP0000193288, MDP0000119818, MDP0000125411, MDP0000806053, MDP0000160156,
MDP0000237085, MDP0000182633, MDP0000400679, MDP0000240192, MDP0000212988, MDP0000193172, MDP0000465335, MDP0000430391, MDP0000412092, MDP0000697638, MDP0000133542, MDP0000210250, MDP0000673134, MDP0000126575, MDP0000946614, MDP0000201120, MDP0000161702, MDP0000422870, MDP0000282255, MDP0000639833, MDP0000201281, MDP0000159599, MDP0000233590, MDP0000180578, MDP0000874347,
MDP0000355950, MDP0000270577, MDP0000319563, MDP0000186485, MDP0000158206, MDP0000310113, MDP0000572169, MDP0000141601, MDP0000133476, MDP0000198724, MDP0000243232, MDP0000497075, MDP0000246501, MDP0000198720, MDP0000300259, MDP0000219547, MDP0000196470, MDP0000176939, MDP0000278660, MDP0000632731, MDP0000831931, MDP0000248377, MDP0000151687, MDP0000819132, MDP0000166536,
MDP0000243178, MDP0000119383, MDP0000811641, MDP0000337325, MDP0000319095, MDP0000154823, MDP0000143937, MDP0000801537, MDP0000722373, MDP0000696259, MDP0000626162, MDP0000768444, MDP0000141556, MDP0000240979, MDP0000248108, MDP0000317819, MDP0000228691, MDP0000134662, MDP0000212806, MDP0000921349, MDP0000305463, MDP0000534780, MDP0000286375, MDP0000152721, MDP0000770390,
MDP0000733653, MDP0000206314, MDP0000135317, MDP0000160555, MDP0000287580, MDP0000159232, MDP0000183109, MDP0000828654, MDP0000556834, MDP0000341444, MDP0000503832, MDP0000124523, MDP0000635740, MDP0000311762, MDP0000644824, MDP0000177959, MDP0000902434, MDP0000195578, MDP0000026514, MDP0000176241, MDP0000162603, MDP0000163490, MDP0000228370, MDP0000232306, MDP0000225068,
MDP0000451981, MDP0000179078, MDP0000788934, MDP0000265101, MDP0000401076, MDP0000140187, MDP0000537943, MDP0000298171, MDP0000292868, MDP0000900395, MDP0000279826, MDP0000283649, MDP0000314073, MDP0000190750, MDP0000728792, MDP0000830155, MDP0000255505, MDP0000179654, MDP0000692851, MDP0000283451, MDP0000314260, MDP0000168665, MDP0000536292, MDP0000336256, MDP0000267830,
MDP0000295918, MDP0000254162, MDP0000126553, MDP0000160795, MDP0000119750, MDP0000149839, MDP0000225463, MDP0000575443, MDP0000275959, MDP0000949588, MDP0000294346, MDP0000197869, MDP0000295927, MDP0000357077, MDP0000314958, MDP0000178329, MDP0000277020, MDP0000293841, MDP0000443966, MDP0000207620, MDP0000677411, MDP0000125405, MDP0000147599, MDP0000560140, MDP0000252784,
MDP0000259570, MDP0000282755, MDP0000885425, MDP0000589172, MDP0000673496, MDP0000220343, MDP0000171834, MDP0000169103, MDP0000322999, MDP0000307917, MDP0000372290, MDP0000168545, MDP0000317078, MDP0000284264, MDP0000235852, MDP0000139126, MDP0000284678, MDP0000394761, MDP0000351370, MDP0000321308, MDP0000186550, MDP0000275896, MDP0000184921, MDP0000204701, MDP0000130792,
MDP0000524893, MDP0000265644, MDP0000199466, MDP0000299648, MDP0000685668, MDP0000130786, MDP0000155446, MDP0000167456, MDP0000232225, MDP0000827219, MDP0000539525, MDP0000158128, MDP0000188581, MDP0000224789, MDP0000842800, MDP0000133901, MDP0000734325, MDP0000378241, MDP0000177833, MDP0000227319, MDP0000309995, MDP0000567268, MDP0000911336, MDP0000213117, MDP0000431358,
MDP0000252025, MDP0000720456, MDP0000206973, MDP0000237086, MDP0000283397, MDP0000141921, MDP0000340465, MDP0000223345, MDP0000139623, MDP0000265917, MDP0000215412, MDP0000931200, MDP0000568050, MDP0000131730, MDP0000308564, MDP0000747679, MDP0000672291, MDP0000333078, MDP0000363926, MDP0000266748, MDP0000246528, MDP0000221052, MDP0000291593, MDP0000120076, MDP0000240643,
MDP0000359079, MDP0000485329, MDP0000864240, MDP0000189589, MDP0000313081, MDP0000337156, MDP0000178717, MDP0000232756, MDP0000648338, MDP0000757565, MDP0000620797, MDP0000277452, MDP0000291907, MDP0000505642, MDP0000518482, MDP0000136937, MDP0000157398, MDP0000298879, MDP0000885756, MDP0000160247, MDP0000932976, MDP0000228868, MDP0000224544, MDP0000150374, MDP0000937319,
MDP0000224257, MDP0000262498, MDP0000251795, MDP0000354023, MDP0000272155, MDP0000191083, MDP0000144015, MDP0000434269, MDP0000475658, MDP0000394183, MDP0000611654, MDP0000144066, MDP0000690401, MDP0000119547, MDP0000212427, MDP0000277887, MDP0000451365, MDP0000199029, MDP0000347699, MDP0000245406, MDP0000134566, MDP0000161123, MDP0000272957, MDP0000296668, MDP0000354609,
MDP0000287791, MDP0000139608, MDP0000420612, MDP0000216285, MDP0000157627, MDP0000315842, MDP0000178517, MDP0000171523, MDP0000816443, MDP0000168595, MDP0000173106, MDP0000568045, MDP0000239814, MDP0000393454, MDP0000405090, MDP0000151767, MDP0000159165, MDP0000254762, MDP0000148780, MDP0000191584, MDP0000287088, MDP0000119604, MDP0000368565, MDP0000465341, MDP0000234271,
MDP0000141474, MDP0000214843, MDP0000267592, MDP0000545129, MDP0000310800, MDP0000280824, MDP0000274847, MDP0000924219, MDP0000190105, MDP0000253745, MDP0000199499, MDP0000259991, MDP0000422389, MDP0000291495, MDP0000221082, MDP0000304378, MDP0000526640, MDP0000677008, MDP0000172739, MDP0000757701, MDP0000298022, MDP0000354880, MDP0000281232, MDP0000314950, MDP0000264108,
MDP0000120479, MDP0000866270, MDP0000311914, MDP0000155184, MDP0000165528, MDP0000226662, MDP0000138257, MDP0000321480, MDP0000263495, MDP0000745595, MDP0000280173, MDP0000268783, MDP0000128478, MDP0000759001, MDP0000671218, MDP0000259085, MDP0000813267, MDP0000137075, MDP0000252149, MDP0000626880, MDP0000202660, MDP0000813710, MDP0000233164, MDP0000315998, MDP0000220433,
MDP0000528857, MDP0000204617, MDP0000156135, MDP0000149337, MDP0000151595, MDP0000213808, MDP0000569527, MDP0000250804, MDP0000779376, MDP0000268175, MDP0000214795, MDP0000304993, MDP0000312967, MDP0000950664, MDP0000840330, MDP0000329254, MDP0000232046, MDP0000266693, MDP0000779346, MDP0000261962, MDP0000314310, MDP0000309287, MDP0000352817, MDP0000154414, MDP0000165022,
MDP0000215298, MDP0000855752, MDP0000897962, MDP0000228424, MDP0000363739, MDP0000221435, MDP0000134204, MDP0000280727, MDP0000198816, MDP0000357157, MDP0000147190, MDP0000351801, MDP0000762703, MDP0000311492, MDP0000181688, MDP0000152506, MDP0000407273, MDP0000145335, MDP0000692850, MDP0000191620, MDP0000574023, MDP0000230308, MDP0000687458, MDP0000209008, MDP0000264585,
MDP0000525794, MDP0000921615, MDP0000133284, MDP0000149342, MDP0000436748, MDP0000306320, MDP0000710522, MDP0000230588, MDP0000125594, MDP0000563186, MDP0000274454, MDP0000153343, MDP0000187629, MDP0000847211, MDP0000184045, MDP0000322146, MDP0000204153, MDP0000514128, MDP0000581920, MDP0000507950, MDP0000186484, MDP0000226817, MDP0000130157, MDP0000220270, MDP0000382190,
MDP0000193906, MDP0000269736, MDP0000159527, MDP0000851398, MDP0000891108, MDP0000295482, MDP0000925058, MDP0000339588, MDP0000296902, MDP0000350777, MDP0000161033, MDP0000128727, MDP0000255080, MDP0000860613, MDP0000195718, MDP0000272542, MDP0000333807, MDP0000131859, MDP0000772208, MDP0000543544, MDP0000949587, MDP0000946822, MDP0000338980, MDP0000128715, MDP0000138382,
MDP0000563853, MDP0000297057, MDP0000133306, MDP0000227285, MDP0000197119, MDP0000279764, MDP0000415347, MDP0000565292, MDP0000502194, MDP0000785123, MDP0000738604, MDP0000780687, MDP0000195577, MDP0000184563, MDP0000155003, MDP0000661636, MDP0000242047, MDP0000594621, MDP0000131094, MDP0000314934, MDP0000910032, MDP0000351483, MDP0000274300, MDP0000143406, MDP0000278407,
MDP0000599388, MDP0000123611, MDP0000242151, MDP0000449108, MDP0000129298, MDP0000189100, MDP0000272138, MDP0000140769, MDP0000287812, MDP0000701739, MDP0000837997, MDP0000138847, MDP0000158864, MDP0000868578, MDP0000200379, MDP0000272409, MDP0000797875, MDP0000305805, MDP0000333427, MDP0000215790, MDP0000153599, MDP0000282278, MDP0000149682, MDP0000313812, MDP0000891899,
MDP0000276283, MDP0000198767, MDP0000911521, MDP0000119422, MDP0000242152, MDP0000534116, MDP0000248721, MDP0000364615, MDP0000374900, MDP0000908467, MDP0000257355, MDP0000194738, MDP0000202841, MDP0000221765, MDP0000151195, MDP0000250672, MDP0000552242, MDP0000354581, MDP0000123018, MDP0000219155, MDP0000184753, MDP0000202900, MDP0000936042, MDP0000844032, MDP0000158812,
MDP0000367345, MDP0000629683, MDP0000206582, MDP0000606453, MDP0000827624, MDP0000182631, MDP0000201756, MDP0000206351
